Glycerophospholipid metabolism - Mycoplasma sp. (ex Biomphalaria glabrata)
KEGG pathway myg00564
Organism: Mycoplasma sp. (ex Biomphalaria glabrata) (Prokaryotes > Bacteria > Mycoplasmatota > Mycoplasma)
Derived from the reference map by orthology, which does not show that the pathway is active here.
Class: Metabolism > Lipid metabolism

[Reactions]
  Phosphatidate => CDP-diacylglycerol. CTP + Phosphatidate <=> Diphosphate + CDP-diacylglycerol (R01799, EC 2.7.7.41). Catalysed by phosphatidate cytidylyltransferase: ASO20_02690.
  sn-Glycerol 3-phosphate <=> Glycerone phosphate. sn-Glycerol 3-phosphate + NAD+ <=> Glycerone phosphate + NADH + H+ (R00842, EC 1.1.1.94). Catalysed by glycerol-3-phosphate dehydrogenase (NAD(P)+): ASO20_00575.
  1-Acyl-sn-glycerol 3-phosphate => Phosphatidate. Phosphatidate + CoA <=> 1-Acyl-sn-glycerol 3-phosphate + Acyl-CoA (R02241, EC 2.3.1.51). Catalysed by 1-acyl-sn-glycerol-3-phosphate acyltransferase: ASO20_02495.
  sn-Glycerol 3-phosphate <=> Glycerone phosphate. sn-Glycerol 3-phosphate + NADP+ <=> Glycerone phosphate + NADPH + H+ (R00844, EC 1.1.1.94). Catalysed by glycerol-3-phosphate dehydrogenase (NAD(P)+): ASO20_00575.
  sn-Glycerol 3-phosphate => 1-Acyl-sn-glycerol 3-phosphate. Acyl phosphate + sn-Glycerol 3-phosphate <=> 1-Acyl-sn-glycerol 3-phosphate + Orthophosphate (R12241, EC 2.3.1.275). Catalysed by acyl phosphate:glycerol-3-phosphate acyltransferase: ASO20_00330.
  CDP-diacylglycerol => Phosphatidylglycerophosphate. CDP-diacylglycerol + sn-Glycerol 3-phosphate <=> CMP + Phosphatidylglycerophosphate (R01801, EC 2.7.8.5). Catalysed by CDP-diacylglycerol---glycerol-3-phosphate 3-phosphatidyltransferase: ASO20_00520.
  Phosphatidylglycerol => Cardiolipin. 2 Phosphatidylglycerol <=> Cardiolipin + Glycerol (R07390, EC 2.7.8.-). Catalysed by cardiolipin synthase A/B: ASO20_01235.
